Organism: Marinicella litoralis. Proteins placed by automatic annotation (unreviewed entries).

Sub-pathway: D-glyceraldehyde 3-phosphate and glycerone phosphate from D-glucose
Step 2 of 4: glucose-6-phosphate isomerase (EC 5.3.1.9). Genes: pgi (C8D91_1287, A0A4R6XX08)
  alpha-D-glucose 6-phosphate = beta-D-fructose 6-phosphate [RHEA:11816]
Step 3 of 4: diphosphate--fructose-6-phosphate 1-phosphotransferase (EC 2.7.1.90). Genes: pfp (C8D91_0524, A0A4R6XYQ4)
  beta-D-fructose 6-phosphate + diphosphate = beta-D-fructose 1,6-bisphosphate + phosphate + H(+) [RHEA:13613]
Step 4 of 4: fructose-bisphosphate aldolase (EC 4.1.2.13). Genes: C8D91_0421 (A0A4R6Y3D2)
  beta-D-fructose 1,6-bisphosphate = D-glyceraldehyde 3-phosphate + dihydroxyacetone phosphate [RHEA:14729]

Sub-pathway: D-glyceraldehyde 3-phosphate from glycerone phosphate
Step 1 of 1: triose-phosphate isomerase (EC 5.3.1.1). Genes: tpiA (C8D91_2256, A0A4R6XJ24)
  D-glyceraldehyde 3-phosphate = dihydroxyacetone phosphate [RHEA:18585]

Sub-pathway: pyruvate from D-glyceraldehyde 3-phosphate
Step 2 of 5: phosphoglycerate kinase (EC 2.7.2.3). Genes: pgk (C8D91_0420, A0A4R6XZ50)
  (2R)-3-phosphoglycerate + ATP = (2R)-3-phospho-glyceroyl phosphate + ADP [RHEA:14801]
Step 3 of 5: phosphoglycerate mutase (2,3-diphosphoglycerate-dependent) (EC 5.4.2.11); phosphoglycerate mutase (2,3-diphosphoglycerate-independent) (EC 5.4.2.12). Genes: gpmA (C8D91_1238, A0A4R6XS47)
  (2R)-2-phosphoglycerate = (2R)-3-phosphoglycerate [RHEA:15901]
Step 4 of 5: phosphopyruvate hydratase (EC 4.2.1.11). Genes: eno (C8D91_0243, A0A4R6XTT7)
  (2R)-2-phosphoglycerate = phosphoenolpyruvate + H2O [RHEA:10164]
Step 5 of 5: pyruvate kinase (EC 2.7.1.40). Genes: C8D91_1722 (A0A4R6XRV2)
  pyruvate + ATP = phosphoenolpyruvate + ADP + H(+) [RHEA:18157]

Pathway: glycolysis (carbohydrate degradation) in Marinicella litoralis.
